A KEGG organism pathway
Organism: Buteo buteo (common buzzard) (Eukaryotes > Animals > Birds > Accipitriformes)
Genes are placed on KEGG's reference pathway by orthology. The organism may not use every step.
Only part of this genome's gene assignments is listed here.

[Genes]
CDK7 (142027354): cyclin-dependent kinase 7 [K02202; EC 2.7.11.22, 2.7.11.23]
TBPL2 (142032387): transcription initiation factor TFIID TATA-box-binding protein [K03120]
TBPL1 (142034444): transcription initiation factor TFIID TATA-box-binding protein [K03120]
TBP (142038184): transcription initiation factor TFIID TATA-box-binding protein [K03120]
GTF2I (142032970): transcription initiation factor TFII-I [K03121]
GTF2A2 (142039153): transcription initiation factor TFIIA small subunit [K03123]
GTF2B (142036077): transcription initiation factor TFIIB [K03124]
TAF1 (142043310): transcription initiation factor TFIID subunit 1 [K03125; EC 2.3.1.48, 2.7.11.1]
TAF12 (142040181): transcription initiation factor TFIID subunit 12 [K03126]
TAF13 (142033842): transcription initiation factor TFIID subunit 13 [K03127]
TAF2 (142029271): transcription initiation factor TFIID subunit 2 [K03128]
TAF4 (142026914): transcription initiation factor TFIID subunit 4 [K03129]
TAF4B (142029449): transcription initiation factor TFIID subunit 4 [K03129]
142036655: transcription initiation factor TFIID subunit 4 [K03129]
TAF5 (142030320): transcription initiation factor TFIID subunit 5 [K03130]
TAF5L (142038172): transcription initiation factor TFIID subunit 5 [K03130]
TAF11 (142043991): transcription initiation factor TFIID subunit 11 [K03135]
GTF2E1 (142033882): transcription initiation factor TFIIE subunit alpha [K03136]
142037286: transcription initiation factor TFIIE subunit alpha [K03136]
GTF2E2 (142035875): transcription initiation factor TFIIE subunit beta [K03137]
GTF2F1 (142029904): transcription initiation factor TFIIF subunit alpha [K03138]
GTF2F2 (142039538): transcription initiation factor TFIIF subunit beta [K03139; EC 5.6.2.-]
GTF2H1 (142040278): transcription initiation factor TFIIH subunit 1 [K03141]
GTF2H2 (142027250): transcription initiation factor TFIIH subunit 2 [K03142]
GTF2H4 (142026252): transcription initiation factor TFIIH subunit 4 [K03144]
CCNH (142026779): cyclin H [K06634]
ERCC3 (142031381): DNA excision repair protein ERCC-3 [K10843; EC 5.6.2.4]
ERCC2 (142026965): DNA excision repair protein ERCC-2 [K10844; EC 5.6.2.3]
GTF2H5 (142034496): TFIIH basal transcription factor complex TTD-A subunit [K10845]
TAF8 (142044066): transcription initiation factor TFIID subunit 8 [K14649]
TAF3 (142029719): transcription initiation factor TFIID subunit 3 [K14650]
TAF15 (142033018): transcription initiation factor TFIID subunit 15 [K14651]

This pathway is Basal transcription factors - Buteo buteo (common buzzard).
KEGG pathway bbut03022
Class: Genetic Information Processing > Transcription
